Selenocompound metabolism - Ligilactobacillus faecis
KEGG pathway lfd00450
Organism: Ligilactobacillus faecis (Prokaryotes > Bacteria > Bacilli > Ligilactobacillus)
Projected from a reference pathway through KEGG orthologs, so not all of it need apply to this organism.
Class: Metabolism > Metabolism of other amino acids

[Reactions]
  L-Selenocysteine => L-Alanine + Hydrogen selenide. L-Selenocysteine + Reduced acceptor <=> Hydrogen selenide + L-Alanine + Acceptor (R03599, EC 4.4.1.16). Catalysed by cysteine desulfurase / selenocysteine lyase: QFX10_10700.
  L-Selenocystathionine => Selenohomocysteine. L-Selenocystathionine + H2O <=> Selenohomocysteine + Ammonia + Pyruvate (R04941, EC 4.4.1.13). Catalysed by cysteine-S-conjugate beta-lyase: QFX10_06160; cysteine-S-conjugate beta-lyase: QFX10_05205.
  L-Selenomethionine => Selenomethionyl-tRNA(Met). ATP + L-Selenomethionine + tRNA(Met) <=> AMP + Diphosphate + Selenomethionyl-tRNA(Met) (R04773, EC 6.1.1.10). Catalysed by methionyl-tRNA synthetase: metG (QFX10_06560).
  Selenite => Hydrogen selenide. Hydrogen selenide + 3 NADP+ + 3 H2O <=> Selenite + 3 NADPH + 5 H+ (R03596, EC 1.8.1.9). Catalysed by thioredoxin reductase (NADPH): trxB (QFX10_02490).
  Methylselenic acid => Methaneselenol. 2 NADPH + 2 H+ + Methylselenic acid <=> 2 NADP+ + 2 H2O + Methaneselenol (R09372, EC 1.8.1.9). Catalysed by thioredoxin reductase (NADPH): trxB.
